Methionine biosynthesis in Agarivorans gilvus WH0801

Genome GCF_001420915.1 (Gammaproteobacteria); 6 of 10 orthologous groups present.

- ThrA, Homoserine dehydrogenase (COG0460; EC 1.1.1.3): AR383_RS08520 (WP_055732744.1, 823 aa), AR383_RS15090 (WP_055733883.1, 802 aa)
  (1) L-homoserine + NAD(+) = L-aspartate 4-semialdehyde + NADH + H(+). (2) L-homoserine + NADP(+) = L-aspartate 4-semialdehyde + NADPH + H(+)
- MetA, Homoserine O-succinyltransferase (COG1897; EC 2.3.1.46): AR383_RS15255 (WP_055733907.1, 313 aa)
  L-homoserine + succinyl-CoA = O-succinyl-L-homoserine + CoA
- MetC, Cystathionine gamma-synthase (COG0626; EC 2.5.1.48): AR383_RS04180 (WP_055731996.1, 392 aa), AR383_RS15085 (WP_055733882.1, 385 aa)
  O-succinyl-L-homoserine + L-cysteine = L,L-cystathionine + succinate + H(+)
- MET17, O-acetylhomoserine sulfhydrylase (COG2873; EC 2.5.1.49): AR383_RS13315 (WP_055733576.1, 423 aa), AR383_RS20085 (WP_055734737.1, 411 aa)
  O-acetyl-L-homoserine + methanethiol = L-methionine + acetate + H(+)
- MetE, Methionine synthase II (cobalamin-independent) (COG0620; EC 2.1.1.14): AR383_RS17650 (WP_055734323.1, 752 aa)
  5-methyltetrahydropteroyltri-L-glutamate + L-homocysteine = tetrahydropteroyltri-L-glutamate + L-methionine
- MetK, S-adenosylmethionine synthetase (COG0192; EC 2.5.1.6): AR383_RS08460 (WP_055732734.1, 383 aa)
  L-methionine + ATP + H2O = S-adenosyl-L-methionine + phosphate + diphosphate
Not found in this genome: MET2 (COG2021), MetH1 (COG0646), MetH2 (COG1410), MetK2 (COG1812)
